Cellulose biosynthesis

Organism: Picea abies
Source: Plant Reactome R-PAB-1119314; GO: cellulose biosynthetic process (GO:0030244)

Inferred computationally, by protein orthology, from the curated rice pathway; names of forms and residue numbers follow that pathway's proteins.

Part of: Carbohydrate metabolism

Steps:

Step 1. Cellulose synthase (UDP-forming)
Inputs: UDP-Glc [cytosol] + (1,4-beta-D-glucan) [plant-type cell wall]
Outputs: UDP [cytosol] + (1,4-beta-D-glucan) [plant-type cell wall]
Catalysed by: cellulose synthase [plasma membrane], cellulose synthase (UDP-forming) activity (EC 2.4.1.12)
Where:
  UDP-Glc = UDP-alpha-D-glucose(2-)
  cellulose synthase = any of Homologues of CESA1 - cellulose synthase A1 (LOC_OS05G08370.1), MA_595526g0010, Homologues of CSLD5 - cellulose synthase-like protein D5 (LOC_OS06G22980.1), Homologues of CESA9 - cellulose synthase A9 (LOC_OS09G25490.1)
  Homologues of CESA1 - cellulose synthase A1 (LOC_OS05G08370.1) = any of MA_10435639g0010, MA_10429177g0010
  Homologues of CSLD5 - cellulose synthase-like protein D5 (LOC_OS06G22980.1) = any of MA_717778g0010, MA_10299519g0010, MA_60546g0010
  Homologues of CESA9 - cellulose synthase A9 (LOC_OS09G25490.1) = any of MA_4943g0010, MA_174181g0010, MA_79241g0010, MA_140410g0010

Participating genes (10): MA_10299519g0010, MA_10429177g0010, MA_10435639g0010, MA_140410g0010, MA_174181g0010, MA_4943g0010, MA_595526g0010, MA_60546g0010, MA_717778g0010, MA_79241g0010